Organism: Dichotomicrobium thermohalophilum. Proteins placed by automatic annotation (unreviewed entries).

Sub-pathway: L-leucine from 3-methyl-2-oxobutanoate
Step 1 of 4: 2-isopropylmalate synthase (EC 2.3.3.13). Genes: leuA (BXY53_1051, A0A397Q4U2)
  3-methyl-2-oxobutanoate + acetyl-CoA + H2O = (2S)-2-isopropylmalate + CoA + H(+) [RHEA:21524]
Step 2 of 4: 3-isopropylmalate dehydratase (EC 4.2.1.33). Genes: leuD (BXY53_2302, A0A397PKC2), leuC (BXY53_1336, A0A397QDS5)
  (2R,3S)-3-isopropylmalate = (2S)-2-isopropylmalate [RHEA:32287]
Step 3 of 4: 3-isopropylmalate dehydrogenase (EC 1.1.1.85). Genes: leuB (BXY53_1318, A0A397Q4E8)
  (2R,3S)-3-isopropylmalate + NAD(+) = 4-methyl-2-oxopentanoate + CO2 + NADH [RHEA:32271]
Step 4 of 4: branched-chain-amino-acid transaminase (EC 2.6.1.42). Genes: ilvE (BXY53_1298, A0A397Q4C1)
  L-leucine + 2-oxoglutarate = 4-methyl-2-oxopentanoate + L-glutamate [RHEA:18321]
  L-valine + 2-oxoglutarate = 3-methyl-2-oxobutanoate + L-glutamate [RHEA:24813]
  L-isoleucine + 2-oxoglutarate = (S)-3-methyl-2-oxopentanoate + L-glutamate [RHEA:24801]

Pathway: L-leucine biosynthesis (amino-acid biosynthesis) in Dichotomicrobium thermohalophilum.
